Organism: Sporosarcina globispora. Proteins placed by automatic annotation (unreviewed entries).

Sub-pathway: IMP from 5-formamido-1-(5-phospho-D-ribosyl)imidazole-4-carboxamide
Step 1 of 1: IMP cyclohydrolase (EC 3.5.4.10); phosphoribosylaminoimidazolecarboxamide formyltransferase (EC 2.1.2.3). Genes: purH (AF332_01335, A0A0M0G7W0)
  IMP + H2O = 5-formamido-1-(5-phospho-D-ribosyl)imidazole-4-carboxamide [RHEA:18445]
  (6R)-10-formyltetrahydrofolate + 5-amino-1-(5-phospho-beta-D-ribosyl)imidazole-4-carboxamide = 5-formamido-1-(5-phospho-D-ribosyl)imidazole-4-carboxamide + (6S)-5,6,7,8-tetrahydrofolate [RHEA:22192]

Sub-pathway: N(1)-(5-phospho-D-ribosyl)glycinamide from 5-phospho-alpha-D-ribose 1-diphosphate
Step 1 of 2: amidophosphoribosyltransferase (EC 2.4.2.14). Genes: purF (AF332_01350, A0A0M0G709)
  5-phospho-beta-D-ribosylamine + L-glutamate + diphosphate = 5-phospho-alpha-D-ribose 1-diphosphate + L-glutamine + H2O [RHEA:14905]
Step 2 of 2: phosphoribosylamine--glycine ligase (EC 6.3.4.13). Genes: purD (AF332_01330, A0A0M0G861)
  5-phospho-beta-D-ribosylamine + glycine + ATP = N(1)-(5-phospho-beta-D-ribosyl)glycinamide + ADP + phosphate + H(+) [RHEA:17453]

Sub-pathway: N(2)-formyl-N(1)-(5-phospho-D-ribosyl)glycinamide from N(1)-(5-phospho-D-ribosyl)glycinamide (10-formyl THF route)
Step 1 of 1: phosphoribosylglycinamide formyltransferase 1 (EC 2.1.2.2). Genes: purN (AF332_01340, A0A0M0G778)
  N(1)-(5-phospho-beta-D-ribosyl)glycinamide + (6R)-10-formyltetrahydrofolate = N(2)-formyl-N(1)-(5-phospho-beta-D-ribosyl)glycinamide + (6S)-5,6,7,8-tetrahydrofolate + H(+) [RHEA:15053]

Sub-pathway: 5-amino-1-(5-phospho-D-ribosyl)imidazole from N(2)-formyl-N(1)-(5-phospho-D-ribosyl)glycinamide
Step 1 of 2: phosphoribosylformylglycinamidine synthase (EC 6.3.5.3). Genes: purL (AF332_01355, A0A0M0G6V0), purS (AF332_01365, A0A0M0G7W7)
  N(2)-formyl-N(1)-(5-phospho-beta-D-ribosyl)glycinamide + L-glutamine + ATP + H2O = 2-formamido-N(1)-(5-O-phospho-beta-D-ribosyl)acetamidine + L-glutamate + ADP + phosphate + H(+) [RHEA:17129]
Step 1 of 2: phosphoribosylformylglycinamidine synthase (EC 6.3.5.3); glutaminase (EC 3.5.1.2). Genes: purQ (AF332_01360, A0A0M0G866)
  N(2)-formyl-N(1)-(5-phospho-beta-D-ribosyl)glycinamide + L-glutamine + ATP + H2O = 2-formamido-N(1)-(5-O-phospho-beta-D-ribosyl)acetamidine + L-glutamate + ADP + phosphate + H(+) [RHEA:17129]
  L-glutamine + H2O = L-glutamate + NH4(+) [RHEA:15889]
Step 2 of 2: phosphoribosylformylglycinamidine cyclo-ligase (EC 6.3.3.1). Genes: purM (AF332_01345, A0A0M0GK73)
  2-formamido-N(1)-(5-O-phospho-beta-D-ribosyl)acetamidine + ATP = 5-amino-1-(5-phospho-beta-D-ribosyl)imidazole + ADP + phosphate + H(+) [RHEA:23032]

Sub-pathway: 5-amino-1-(5-phospho-D-ribosyl)imidazole-4-carboxylate from 5-amino-1-(5-phospho-D-ribosyl)imidazole (N5-CAIR route)
Step 1 of 2: 5-(carboxyamino)imidazole ribonucleotide synthase (EC 6.3.4.18). Genes: purK (AF332_01380, A0A0M0G6V5)
  5-amino-1-(5-phospho-beta-D-ribosyl)imidazole + hydrogencarbonate + ATP = 5-carboxyamino-1-(5-phospho-D-ribosyl)imidazole + ADP + phosphate + 2 H(+) [RHEA:19317]
Step 2 of 2: 5-(carboxyamino)imidazole ribonucleotide mutase (EC 5.4.99.18). Genes: purE (AF332_01385, A0A0M0G871)
  5-carboxyamino-1-(5-phospho-D-ribosyl)imidazole + H(+) = 5-amino-1-(5-phospho-D-ribosyl)imidazole-4-carboxylate [RHEA:13193]

Sub-pathway: 5-amino-1-(5-phospho-D-ribosyl)imidazole-4-carboxamide from 5-amino-1-(5-phospho-D-ribosyl)imidazole-4-carboxylate
Step 1 of 2: phosphoribosylaminoimidazolesuccinocarboxamide synthase (EC 6.3.2.6). Genes: purC (AF332_01370, A0A0M0G784)
  5-amino-1-(5-phospho-D-ribosyl)imidazole-4-carboxylate + L-aspartate + ATP = (2S)-2-[5-amino-1-(5-phospho-beta-D-ribosyl)imidazole-4-carboxamido]succinate + ADP + phosphate + 2 H(+) [RHEA:22628]
Step 2 of 2: adenylosuccinate lyase (EC 4.3.2.2). Genes: AF332_01375 (A0A0M0G714)
  N(6)-(1,2-dicarboxyethyl)-AMP = fumarate + AMP [RHEA:16853]
  (2S)-2-[5-amino-1-(5-phospho-beta-D-ribosyl)imidazole-4-carboxamido]succinate = 5-amino-1-(5-phospho-beta-D-ribosyl)imidazole-4-carboxamide + fumarate [RHEA:23920]

Sub-pathway: formate from 10-formyl-5,6,7,8-tetrahydrofolate
Step 1 of 1: formyltetrahydrofolate deformylase (EC 3.5.1.10). Genes: purU (AF332_01055, A0A0M0GK69)
  (6R)-10-formyltetrahydrofolate + H2O = (6S)-5,6,7,8-tetrahydrofolate + formate + H(+) [RHEA:19833]

Pathway: IMP biosynthesis via de novo pathway (purine metabolism) in Sporosarcina globispora.
